α-amyrin biosynthesis

Organism: Solanum lycopersicum
Source: TomatoCyc table of 20230103 (computationally predicted pathway/genome database)

Steps:
1. (3S)-2,3-epoxy-2,3-dihydrosqualene => α-amyrin (EC 5.4.99.40; RXN-8434)
   enzyme: α-amyrin synthase, encoded by TTS2, Solyc12g006520.3

Genes (2): TTS2, Solyc12g006520

Identifier: PWY-5377
Pathway class: Triterpenoid Biosynthesis
Evidence in the reference record: experimental
References: PMID 11247608

Summary (from the reference record of this pathway):
Thousands of nonsteroidal triterpenes have been identified, though functions for specific compounds remain to be determined. The triterpene α-amyrin is synthesized from oxidosqualene by a multifunctional 2,3-oxidosqualene-triterpene cyclase, β-amyrin synthase. This enzyme catalyzes the cyclization, rearrangement and deprotonation of oxidosqualene to simultaneously form the triterpene compounds α-amyrin, β-amyrin, and lupeol[PMID 11247608].
